Organism: Mus musculus (translated from human by orthology)
Evidence: text mining, prediction, high-throughput screens or automatic expansion of pathway diagrams; not curated as such by hand

Text-mined or predicted regulation:
1. Transcription factors without a cited paper, each regulates transcription of [this gene product]: Cebpa, Ctcf, Tal1, Tfap2c, Tp53 [PAZAR, DoRothEA confidence D]; Hnf4a [ARACNe-GTEx, HOCOMOCO, PAZAR, DoRothEA confidence B]

Target: Clrn3
Identifier: Q8BHH8
Protein name: Clarin-3